A KEGG organism pathway
Organism: Aequoribacter fuscus (Prokaryotes > Bacteria > other Gammaproteobacteria > Aequoribacter)
Derived from the reference map by orthology, which does not show that the pathway is active here.

Reactions
Geranoyl-CoA => 3-(4-Methylpent-3-en-1-yl)pent-2-enedioyl-CoA. ATP + Geranoyl-CoA + HCO3- <=> ADP + Orthophosphate + 3-(4-Methylpent-3-en-1-yl)pent-2-enedioyl-CoA (R03494, EC 6.4.1.5). Catalysed by geranyl-CoA carboxylase alpha subunit: EYZ66_13120; geranyl-CoA carboxylase beta subunit: EYZ66_13130.
3-(4-Methylpent-3-en-1-yl)pent-2-enedioyl-CoA => 3-Hydroxy-3-(4-methylpent-3-en-1-yl)glutaryl-CoA. 3-Hydroxy-3-(4-methylpent-3-en-1-yl)glutaryl-CoA <=> 3-(4-Methylpent-3-en-1-yl)pent-2-enedioyl-CoA + H2O (R03493, EC 4.2.1.57). Catalysed by isohexenylglutaconyl-CoA hydratase: EYZ66_13125.
3-Hydroxy-3-(4-methylpent-3-en-1-yl)glutaryl-CoA => 7-Methyl-3-oxo-6-octenoyl-CoA. 3-Hydroxy-3-(4-methylpent-3-en-1-yl)glutaryl-CoA <=> 7-Methyl-3-oxo-6-octenoyl-CoA + Acetate (R08090, EC 4.1.3.4). Catalysed by hydroxymethylglutaryl-CoA lyase: EYZ66_05490, EYZ66_07145.
(2E)-5-Methylhexa-2,4-dienoyl-CoA => 3-Hydroxy-5-methylhex-4-enoyl-CoA. (2E)-5-Methylhexa-2,4-dienoyl-CoA + H2O <=> 3-Hydroxy-5-methylhex-4-enoyl-CoA (R08093, EC 4.2.1.17). Catalysed by 3-hydroxyacyl-CoA dehydrogenase / enoyl-CoA hydratase / 3-hydroxybutyryl-CoA epimerase: EYZ66_09920.
3-Hydroxy-5-methylhex-4-enoyl-CoA => 5-Methyl-3-oxo-4-hexenoyl-CoA. 3-Hydroxy-5-methylhex-4-enoyl-CoA + NAD+ <=> 5-Methyl-3-oxo-4-hexenoyl-CoA + NADH + H+ (R08094, EC 1.1.1.35). Catalysed by 3-hydroxyacyl-CoA dehydrogenase / enoyl-CoA hydratase / 3-hydroxybutyryl-CoA epimerase: EYZ66_09920.
cis-2-Methyl-5-isopropylhexa-2,5-dienoyl-CoA => 3-Hydroxy-2,6-dimethyl-5-methylene-heptanoyl-CoA. cis-2-Methyl-5-isopropylhexa-2,5-dienoyl-CoA + H2O <=> 3-Hydroxy-2,6-dimethyl-5-methylene-heptanoyl-CoA (R06411, EC 4.2.1.17). Catalysed by 3-hydroxyacyl-CoA dehydrogenase / enoyl-CoA hydratase / 3-hydroxybutyryl-CoA epimerase: EYZ66_09920.
trans-2-Methyl-5-isopropylhexa-2,5-dienoyl-CoA => 3-Hydroxy-2,6-dimethyl-5-methylene-heptanoyl-CoA. trans-2-Methyl-5-isopropylhexa-2,5-dienoyl-CoA + H2O <=> 3-Hydroxy-2,6-dimethyl-5-methylene-heptanoyl-CoA (R06412, EC 4.2.1.17). Catalysed by 3-hydroxyacyl-CoA dehydrogenase / enoyl-CoA hydratase / 3-hydroxybutyryl-CoA epimerase: EYZ66_09920.

This pathway is Pinene, camphor and geraniol degradation - Aequoribacter fuscus.
KEGG pathway afus00907
Class: Metabolism > Metabolism of terpenoids and polyketides
